# 4 > 2 > 2 > 8 > 5

Organism: Solanum tuberosum
Source: MapMan bin assignment (Mercator4 v7, UniTato)

Genes assigned to this bin (2):
- Soltu.DM.05G023600
- Soltu.DM.12G010710

Identifier: 4.2.2.8.5
Parent bin: Amino acid metabolism > aspartate group amino acid biosynthesis > aspartate-derived amino acids > isoleucine biosynthesis
